A KEGG organism pathway
Organism: Streptococcus pseudopneumoniae (Prokaryotes > Bacteria > Bacilli > Streptococcus)
Derived from the reference map by orthology, which does not show that the pathway is active here.

Reactions
Acetoacetyl-CoA + Acetyl-CoA => (S)-3-Hydroxy-3-methylglutaryl-CoA. (S)-3-Hydroxy-3-methylglutaryl-CoA + CoA <=> Acetyl-CoA + H2O + Acetoacetyl-CoA (R01978, EC 2.3.3.10). Catalysed by hydroxymethylglutaryl-CoA synthase: SPPN_09215.
Propan-2-ol <=> Acetone. Propan-2-ol + NAD+ <=> Acetone + NADH + H+ (R10703, EC 1.1.1.-). Catalysed by alcohol dehydrogenase: SPPN_10495.
Pyruvate => Acetyl-CoA. Acetyl-CoA + Formate <=> CoA + Pyruvate (R00212, EC 2.3.1.54). Catalysed by formate C-acetyltransferase: SPPN_02830.
Pyruvate => (S)-2-Acetolactate. (S)-2-Acetolactate + CO2 <=> 2 Pyruvate (R00226, EC 2.2.1.6). Catalysed by acetolactate synthase I/II/III large subunit: SPPN_02770; acetolactate synthase I/III small subunit: ilvH (SPPN_02775).
(S)-2-Acetolactate => (R)-Acetoin. (S)-2-Acetolactate <=> (R)-Acetoin + CO2 (R02948, EC 4.1.1.5). Catalysed by acetolactate decarboxylase: SPPN_06905.
Butanal => Butanoyl-CoA. Butanal + CoA + NAD+ <=> Butanoyl-CoA + NADH + H+ (R01172, EC 1.2.1.10). Catalysed by acetaldehyde dehydrogenase / alcohol dehydrogenase: SPPN_10360.

The pathway described above: Butanoate metabolism - Streptococcus pseudopneumoniae
KEGG pathway std00650
Class: Metabolism > Carbohydrate metabolism
